Organism: Erigeron canadensis
Source: MapMan bin assignment (PLAZA 5.0)

Genes assigned to this bin (5):
ECA234G4308, ECA246G0958, ECA236G3197, ECA236G4110, ECA248G0225

MapMan bin: Protein biosynthesis > translation initiation > Pre-Initiation Complex (PIC) module > eIF1 PIC assembly factor activity > assembly factor (eIF1)
Identifier: 17.4.1.1.1
Parent bin: Protein biosynthesis > translation initiation > Pre-Initiation Complex (PIC) module > eIF1 PIC assembly factor activity
